Pathway: IL-17 signaling pathway - Cebus imitator (Panamanian white-faced capuchin)
KEGG pathway cimi04657
Organism: Cebus imitator (Panamanian white-faced capuchin) (Eukaryotes > Animals > Mammals > Primates)
The steps and any description are KEGG's general ones. This genome's genes are matched to them by orthology.
Class: Organismal Systems > Immune system

## Interactions and regulation (reference wiring, genes placed by orthology)
IL25 activates the complex of IL17RA + IL17RB.
The complex of IL17RA + IL17RB activates TRADD and the complex of TRAF6 + TRAF3IP2.
TRADD activates FADD.
FADD activates CASP3/CASP8/108310786 [CASP3].
The complex of TRAF6 + TRAF3IP2 indirectly activates NFKB1/RELA and FOS group (FOS, FOSB, JUN, JUND, FOSL1).
FOS group induces expression of IL4, IL5, IL13, CCL17 and CCL11.
NFKB1/RELA induces expression of IL4, IL5, IL13, CCL17 and CCL11.
TRAF3IP2 activates IL17A and IL17RA.
IL17A activates the complex of IL17RA + IL17RC.
The complex of IL17RA + IL17RC indirectly activates MAPK1/MAPK3 and GSK3B.
The complex of IL17RA + IL17RC binds TRAF3IP2.
TRAF3IP2 activates the complex of TRAF5 + TRAF2.
TRAF3IP2 activates TRAF6 by ubiquitination.
TRAF6 activates the complex of MAP3K7 + TAB3 + TAB2 and CEBPB.
TRAF6 indirectly activates MAPK11 group (MAPK11, MAPK12, MAPK13, MAPK14, MAPK8, MAPK9, MAPK10, MAPK1, MAPK3, MAPK6, MAPK4, MAPK7, MAPK15).
The complex of MAP3K7 + TAB3 + TAB2 activates the complex of IKBKB + CHUK + IKBKG by phosphorylation.
The complex of IKBKB + CHUK + IKBKG phosphorylates NFKBIA.
MAPK11 group activates FOS group.
FOS group induces expression of 108292194 [CXCL1_2_3]/108292198 [CXCL1_2_3], CXCL5/108292200 [CXCL5_6], CXCL8, CXCL10, CCL2, CCL7, CCL20, IL6, TNF, PTGS2, CSF3, CSF2, 108293110 [DEFB4]/108293117 [DEFB4], MUC5AC, S100A8, S100A9, LCN2, MMP1, MMP3, MMP9 and MMP13.
CEBPB induces expression of 108292194 [CXCL1_2_3]/108292198 [CXCL1_2_3], CXCL5/108292200 [CXCL5_6], CXCL8, CXCL10, CCL2, CCL7, CCL20, IL6, TNF, PTGS2, CSF3, CSF2, 108293110 [DEFB4]/108293117 [DEFB4], MUC5AC, S100A8, S100A9, LCN2, MMP1, MMP3, MMP9 and MMP13.
The complex of TRAF5 + TRAF2 activates ELAVL1.
The complex of TRAF5 + TRAF2 inhibits SRSF1.
GSK3B inhibits CEBPB by phosphorylation.
MAPK1/MAPK3 inhibits CEBPB by phosphorylation.
TRAF3 inhibits the complex of IL17RA + IL17RC.
The complex of TNFAIP3 + ANAPC5 inhibits TRAF6.
The complex of TNFAIP3 + ANAPC5 binds the complex of IL17RA + IL17RC.
TBK1 inhibits TRAF3IP2 by phosphorylation.
NFKB1/RELA induces expression of 108292194 [CXCL1_2_3]/108292198 [CXCL1_2_3], CXCL5/108292200 [CXCL5_6], CXCL8, CXCL10, CCL2, CCL7, CCL20, IL6, TNF, PTGS2, CSF3, CSF2, 108293110 [DEFB4]/108293117 [DEFB4], MUC5AC, S100A8, S100A9, LCN2, MMP1, MMP3, MMP9 and MMP13.
NFKB1/RELA dissociates from NFKBIA.
IL17F activates the complex of IL17RA + IL17RC.
TRAF4 inhibits TRAF3IP2.
IKBKE activates TRAF3IP2 by phosphorylation.
USP25 inhibits TRAF6 and the complex of TRAF5 + TRAF2.
IL17C activates the complex of IL17RA + IL17RE.
The complex of IL17RA + IL17RE activates the complex of TRAF6 + TRAF3IP2.
The complex of TRAF6 + TRAF3IP2 indirectly activates NFKB1/RELA and FOS group.
FOS group induces expression of IL1B and IFNG.
NFKB1/RELA induces expression of IL1B and IFNG.
IL17B activates IL17RB.
IL17RB activates the complex of TRAF6 + TRAF3IP2.
The complex of TRAF6 + TRAF3IP2 indirectly activates NFKB1/RELA and FOS group.

## Genes
MMP1 (108315434): interstitial collagenase [K01388; EC 3.4.24.7]
MMP3 (108315431): stromelysin-1 [K01394; EC 3.4.24.17]
MMP9 (108313047): matrix metalloproteinase-9 [K01403; EC 3.4.24.35]
CASP3 (108288114): caspase-3 isoform X2 [K02187; EC 3.4.22.56]
108310786: caspase-3-like [K02187; EC 3.4.22.56]
FADD (108294124): FAS-associated death domain protein [K02373]
NFKB1 (108289254): nuclear factor NF-kappa-B p105 subunit isoform X1 [K02580]
GSK3B (108292532): glycogen synthase kinase-3 beta isoform X1 [K03083; EC 2.7.11.26]
TNF (108299857): tumor necrosis factor [K03156]
TRADD (108311730): tumor necrosis factor receptor type 1-associated DEATH domain protein isoform X2 [K03171]
TRAF2 (108287258): TNF receptor-associated factor 2 isoform X2 [K03173; EC 2.3.2.27]
TRAF3 (108304024): TNF receptor-associated factor 3 isoform X1 [K03174]
TRAF6 (108305750): TNF receptor-associated factor 6 isoform X1 [K03175; EC 2.3.2.27]
ANAPC5 (108315126): anaphase-promoting complex subunit 5 isoform X1 [K03352]
108284042: LOW QUALITY PROTEIN: heat shock protein HSP 90-beta-like [K04079]
108290619: LOW QUALITY PROTEIN: heat shock protein HSP 90-beta-like [K04079]
HSP90AA1 (108304038): heat shock protein HSP 90-alpha [K04079]
HSP90AB1 (108317063): heat shock protein HSP 90-beta [K04079]
MAPK1 (108296197): mitogen-activated protein kinase 1 [K04371; EC 2.7.11.24]
MAPK3 (108296669): mitogen-activated protein kinase 3 [K04371; EC 2.7.11.24]
FOS (108304440): proto-oncogene c-Fos [K04379]
CASP8 (108315757): caspase-8 isoform X1 [K04398; EC 3.4.22.61]
TAB2 (108287389): TGF-beta-activated kinase 1 and MAP3K7-binding protein 2 isoform X1 [K04404]
MAP3K7 (108311469): mitogen-activated protein kinase kinase kinase 7 isoform X1 [K04427; EC 2.7.11.25]
MAPK8 (108286678): mitogen-activated protein kinase 8 isoform X1 [K04440; EC 2.7.11.24]
MAPK9 (108295228): mitogen-activated protein kinase 9 isoform X2 [K04440; EC 2.7.11.24]
MAPK10 (108315696): mitogen-activated protein kinase 10 isoform X1 [K04440; EC 2.7.11.24]
MAPK11 (108286818): mitogen-activated protein kinase 11 isoform X1 [K04441; EC 2.7.11.24]
MAPK12 (108286819): mitogen-activated protein kinase 12 isoform X1 [K04441; EC 2.7.11.24]
MAPK13 (108300002): mitogen-activated protein kinase 13 [K04441; EC 2.7.11.24]
MAPK14 (108300003): mitogen-activated protein kinase 14 isoform X1 [K04441; EC 2.7.11.24]
JUN (108314896): transcription factor AP-1 [K04448]
JUND (108284545): transcription factor jun-D [K04449]
MAPK7 (108293479): mitogen-activated protein kinase 7 isoform X1 [K04464; EC 2.7.11.24]
CHUK (108306378): inhibitor of nuclear factor kappa-B kinase subunit alpha [K04467; EC 2.7.11.10]
FOSL1 (108310386): fos-like antigen 1 [K04502]
IL1B (108318634): interleukin-1 beta [K04519]
IFNG (108291791): interferon gamma [K04687]
NFKBIA (108306065): NF-kappa-B inhibitor alpha [K04734]
RELA (108310400): transcription factor p65 isoform X2 [K04735]
IL17RA (108296187): interleukin 17 receptor A [K05164]
IL17RB (108304081): interleukin 17 receptor B [K05165]
IL17RC (108284669): interleukin 17 receptor C [K05166]
IL17RE (108284671): interleukin 17 receptor E [K05168]
IL6 (108303199): interleukin-6 isoform X1 [K05405]
TBK1 (108288399): serine/threonine-protein kinase TBK1 [K05410; EC 2.7.11.10]
CSF3 (108281508): granulocyte colony-stimulating factor isoform X1 [K05423]
CSF2 (108307021): granulocyte-macrophage colony-stimulating factor [K05427]
IL5 (108307172): interleukin-5 isoform X2 [K05428]
IL4 (108307166): interleukin-4 isoform X1 [K05430]
IL13 (108307167): interleukin-13 isoform X1 [K05435]
IL17A (108282698): interleukin-17A [K05489]
IL17B (108306417): interleukin-17B [K05490]
IL17C (108314703): interleukin-17C [K05491]
IL17D (108317573): interleukin-17D [K05492]
IL25 (108315235): interleukin-25 [K05493]
IL17F (108314118): interleukin-17F [K05494]
108292194: C-X-C motif chemokine 2 [K05505]
108292198: C-X-C motif chemokine 2-like [K05505]
CXCL5 (108292196): C-X-C motif chemokine 5 [K05506]
108292200: C-X-C motif chemokine 6-like [K05506]
CCL7 (108308443): C-C motif chemokine 7 [K05509]
MAPK6 (108286669): mitogen-activated protein kinase 6 [K06855; EC 2.7.11.24]
MAPK4 (108305087): mitogen-activated protein kinase 4 isoform X1 [K06855; EC 2.7.11.24]
IKBKB (108316185): inhibitor of nuclear factor kappa-B kinase subunit beta isoform X1 [K07209; EC 2.7.11.10]
IKBKG (108298093): NF-kappa-B essential modulator isoform X1 [K07210]
IKBKE (108301897): inhibitor of nuclear factor kappa-B kinase subunit epsilon [K07211; EC 2.7.11.10]
MMP13 (108315433): collagenase 3 [K07994; EC 3.4.24.-]
FOSB (108285349): protein FosB [K09029]
HSP90B1 (108312418): endoplasmin [K09487]
TRAF4 (108313656): TNF receptor-associated factor 4 [K09848]
TRAF5 (108302141): TNF receptor-associated factor 5 isoform X4 [K09849]
CXCL8 (108292201): interleukin-8 [K10030]
CEBPB (108305331): CCAAT/enhancer-binding protein beta [K10048]
USP25 (108312037): ubiquitin carboxyl-terminal hydrolase 25 isoform X1 [K11849; EC 3.4.19.12]
TNFAIP3 (108305702): tumor necrosis factor alpha-induced protein 3 isoform X1 [K11859; EC 3.4.19.12]
PTGS2 (108301379): prostaglandin G/H synthase 2 [K11987; EC 1.14.99.1]
CXCL10 (108293435): C-X-C motif chemokine 10 [K12671]
TAB3 (108317788): TGF-beta-activated kinase 1 and MAP3K7-binding protein 3 isoform X1 [K12793]
SRSF1 (108311439): serine/arginine-rich splicing factor 1 [K12890]
ELAVL1 (108283648): ELAV-like protein 1 [K13088]
MUC5AC (108288754): mucin-5 [K13908]
CCL2 (108308445): C-C motif chemokine 2 [K14624]
CCL20 (108304788): C-C motif chemokine 20 isoform X1 [K14625]
CCL11 (108308441): eotaxin [K16597]
MAPK15 (108291291): mitogen-activated protein kinase 15 isoform X1 [K19603; EC 2.7.11.24]
CCL17 (108285438): C-C motif chemokine 17 [K21083]
108293110: beta-defensin 4 [K21100]
108293117: beta-defensin 4 [K21100]
TRAF3IP2 (108289730): adaptor protein CIKS [K21124]
S100A8 (108292413): protein S100-A8 [K21127]
S100A9 (108292411): protein S100-A9 [K21128]
LCN2 (108318176): lipocalin 2 [K21129]
